Isopentenyl diphosphate biosynthesis via DXP pathway in Halalkalibacter akibai JCM 9157

Class: Isoprenoid biosynthesis. Proteins placed by automatic annotation (unreviewed entries).

Sub-pathway: isopentenyl diphosphate from 1-deoxy-D-xylulose 5-phosphate
Step 1 of 6: 1-deoxy-D-xylulose-5-phosphate reductoisomerase (EC 1.1.1.267). Genes: dxr (JCM9157_3208, W4QVY9)
  2-C-methyl-D-erythritol 4-phosphate + NADP(+) = 1-deoxy-D-xylulose 5-phosphate + NADPH + H(+) [RHEA:13717]
Step 2 of 6: 2-C-methyl-D-erythritol 4-phosphate cytidylyltransferase (EC 2.7.7.60). Genes: ispD (JCM9157_2403, W4QTQ3)
  2-C-methyl-D-erythritol 4-phosphate + CTP + H(+) = 4-CDP-2-C-methyl-D-erythritol + diphosphate [RHEA:13429]
Step 3 of 6: 4-(cytidine 5'-diphospho)-2-C-methyl-D-erythritol kinase (EC 2.7.1.148). Genes: ispE (JCM9157_3759, W4QXD6)
  4-CDP-2-C-methyl-D-erythritol + ATP = 4-CDP-2-C-methyl-D-erythritol 2-phosphate + ADP + H(+) [RHEA:18437]
Step 4 of 6: 2-C-methyl-D-erythritol 2,4-cyclodiphosphate synthase (EC 4.6.1.12). Genes: ispF (JCM9157_2404, W4QUL3)
  4-CDP-2-C-methyl-D-erythritol 2-phosphate = 2-C-methyl-D-erythritol 2,4-cyclic diphosphate + CMP [RHEA:23864]
Step 5 of 6: (E)-4-hydroxy-3-methylbut-2-enyl-diphosphate synthase (flavodoxin) (EC 1.17.7.3). Genes: ispG (JCM9157_435, W4QMW3)
  (2E)-4-hydroxy-3-methylbut-2-enyl diphosphate + oxidized [flavodoxin] + H2O + 2 H(+) = 2-C-methyl-D-erythritol 2,4-cyclic diphosphate + reduced [flavodoxin] [RHEA:43604]
Step 6 of 6: 4-hydroxy-3-methylbut-2-enyl diphosphate reductase (EC 1.17.7.4). Genes: ispH (JCM9157_415, W4QMX4)
  isopentenyl diphosphate + 2 oxidized [2Fe-2S]-[ferredoxin] + H2O = (2E)-4-hydroxy-3-methylbut-2-enyl diphosphate + 2 reduced [2Fe-2S]-[ferredoxin] + 2 H(+) [RHEA:24488]
  dimethylallyl diphosphate + 2 oxidized [2Fe-2S]-[ferredoxin] + H2O = (2E)-4-hydroxy-3-methylbut-2-enyl diphosphate + 2 reduced [2Fe-2S]-[ferredoxin] + 2 H(+) [RHEA:24825]
